AGORA2 Clostridium senegalense JC122: Pentose and glucuronate interconversions
Organism: Clostridium senegalense JC122
3 reactions and 2 genes.

1. L-arabinitol:NADP oxidoreductase (ABTOXy), EC 1.1.1.21
   L-arabinitol + Nicotinamide adenine dinucleotide phosphate <-> L-arabinose + proton + Nicotinamide adenine dinucleotide phosphate - reduced  (cytosol)
   Genes: CSGHG_RS18625

2. Lacaldehyde reductase (R-propane-1,2-diol forming), NADPH (LCARRy), EC 1.1.1.21
   proton + (R)-lactaldehyde + Nicotinamide adenine dinucleotide phosphate - reduced <-> (R)-propane-1,2-diol + Nicotinamide adenine dinucleotide phosphate  (cytosol)
   Genes: CSGHG_RS05955

3. UDPglucoseNAD+ oxidoreductase (UDPGDr), EC 1.1.1.22
   Water + 2 Nicotinamide adenine dinucleotide + UDPglucose <-> 3 proton + 2 Nicotinamide adenine dinucleotide - reduced + UDP-D-glucuronate  (cytosol)